# Exopolysaccharide biosynthesis - Streptomyces griseus
KEGG pathway sgr00543
Organism: Streptomyces griseus (Prokaryotes > Bacteria > Actinomycetota > Streptomyces)
Genes are placed on KEGG's reference pathway by orthology. The organism may not use every step.
Class: Metabolism > Glycan biosynthesis and metabolism

Extracellular polysaccharides or exopolysaccharides (EPS) are diverse macromolecules synthesized by microorganisms and secreted into the surrounding environment. Major parts of biofilms for bacterial communities are formed by exopolysaccharides, such as colonic acid, alginate, Psl polysaccharide, poly-N-acetyl-glucosamine and vibrio polysaccharide. Other examples of EPSs include amylovoran and stewartan in plant-pathogenic bacteria, as well as industrially used xanthan.

## Genes
SGR_1551: putative glycosyl transferase [K03208]
SGR_2171: putative UDP-GlcNAc:undecaprenylphosphate GlcNAc-1-phosphate transferase [K02851; EC 2.7.8.33, 2.7.8.35]
